Iron-sulfur cluster biosynthesis in Marinobacterium stanieri

Class: Cofactor biosynthesis. Proteins placed by automatic annotation (unreviewed entries).

Member: cysteine desulfurase (EC 2.8.1.7). Genes: iscS (SAMN05421647_10615, A0A1N6TT91)
  (sulfur carrier)-H + L-cysteine = (sulfur carrier)-SH + L-alanine [RHEA:43892]
